EMBL GEMs Thioflavicoccus mobilis 8321: Amino Acid Metabolism
Organism: Thioflavicoccus mobilis 8321
4 reactions and 5 genes.
The model file names no subsystems; reactions are grouped by the subsystem or pathway that their identifiers have in BiGG, VMH, KEGG or MetaCyc, so a group may be only a fragment of its pathway.

1. L-alanine dehydrogenase (ALAD_L), EC 1.4.1.1
   L-Alanine + H2O + NAD+ -> H+ + NADH + Ammonium + Pyruvate  (cytosol)
   Genes: WP_015281857.1

2. Pyridoxal-5-phosphate synthase (PLPS)
   Glyceraldehyde 3-phosphate + L-Glutamine + Alpha-D-Ribose 5-phosphate -> L-Glutamate + H+ + 3 H2O + Phosphate + Pyridoxal 5'-phosphate  (cytosol)
   Genes: WP_015279856.1 and WP_015279857.1

3. Ornithine transacetylase (ORNTAC), EC 2.3.1.35
   N2-Acetyl-L-ornithine + L-Glutamate <-> N-Acetyl-L-glutamate + Ornithine  (cytosol)
   Genes: WP_015282447.1

4. Phosphoserine:homoserine phosphotransferase (STPT1)
   L-Homoserine + O-Phospho-L-serine -> O-Phospho-L-homoserine + L-Serine  (cytosol)
   Genes: WP_015280977.1

Genes: WP_015281857.1, WP_015282447.1, WP_015279856.1, WP_015279857.1, WP_015280977.1